Carbohydrate-active enzymes of one genome, by CAZy family (locus or protein name [GenBank protein]).
Glycoside Hydrolases (GH) in 16 proteins; GlycosylTransferases (GT) in 23 proteins; Carbohydrate Esterases (CE) in 3 proteins; Carbohydrate-Binding Modules (CBM) in 4 proteins

GH3 (1): FR761_03795 (NagZ) [QFH44559.1]
GH23 (5): FR761_14755 [QFH46470.1]; FR761_16930 [QFH46847.1]; FR761_14735 [QFH46467.1]; FR761_13260 [QFH46194.1]; FR761_02255 [QFH44287.1]
GH23+CBM50+CBM50+CBM50+CBM50+CBM50+CBM50+CBM50+CBM50 (1): FR761_06445 [QFH45003.1]
GH24 (1): FR761_13690 [QFH46274.1]
GH25 (1): FR761_02300 [QFH44296.1]
GH103 (2): FR761_12800 (MltB) [QFH46114.1]; FR761_01090 [QFH44097.1]
GH108 (1): FR761_07205 [QFH45143.1]
GHnc (3): FR761_19215 (fragment) [QFH47426.1]; FR761_14265 (MltG) [QFH46381.1]; FR761_12805 [QFH46115.1]
GT2 (6): FR761_01545 [QFH44176.1]; FR761_12345 [QFH46033.1]; FR761_05745 (PgaC) [QFH44888.1]; FR761_01540 [QFH44175.1]; FR761_14565 [QFH46437.1]; FR761_14050 [QFH46343.1]
GT4 (6): FR761_01560 [QFH44179.1]; FR761_16265 [QFH46733.1]; FR761_03480 [QFH44501.1]; FR761_03805 [QFH47157.1]; FR761_16275 [QFH46735.1]; FR761_01555 [QFH44178.1]
GT8 (1): FR761_16220 [QFH46729.1]
GT19 (1): FR761_09410 [QFH45522.1]
GT20 (1): FR761_05175 (fragment) [QFH47177.1]
GT28 (1): FR761_00135 (MurG) [QFH43936.1]
GT30 (1): FR761_00015 [QFH43912.1]
GT51 (3): FR761_06085 (MtgA) [QFH44945.1]; FR761_17830 (PonA) [QFH47004.1]; FR761_12625 (MrcB) [QFH46082.1]
GT119 (2): FR761_12795 (RodA) [QFH46113.1]; FR761_02535 (FtsW) [QFH44340.1]
GT122 (1): FR761_01550 [QFH44177.1]
CE4 (1): FR761_00205 (PuuE) [QFH43948.1]
CE4+GH153 (1): FR761_05740 (PgaB) [QFH44887.1]
CE11 (1): FR761_00105 [QFH43930.1]
CBM50 (3): FR761_13390 [QFH46219.1]; FR761_02170 [QFH44277.1]; FR761_05260 (LysM) [QFH44803.1]

Name of this entry: Acinetobacter baumannii E47.